# RNA biosynthesis > RNA polymerase I-dependent transcription > TFIf basal transcription factor heterodimer > small subunit

Organism: Daucus carota
Source: MapMan bin assignment (PLAZA 5.0)

Genes assigned to this bin (1):
- DCAR_030841

Identifier: 15.2.5.1
Parent bin: RNA biosynthesis > RNA polymerase I-dependent transcription > TFIf basal transcription factor heterodimer
